Porphyrin metabolism - Xanthomonas euvesicatoria pv. citrumelo F1
KEGG pathway xax00860
Organism: Xanthomonas euvesicatoria pv. citrumelo F1 (Prokaryotes > Bacteria > other Gammaproteobacteria > Xanthomonas)
Projected from a reference pathway through KEGG orthologs, so not all of it need apply to this organism.
Class: Metabolism > Metabolism of cofactors and vitamins

Porphyrins are a group of chemical compounds with the backbone ring structure consisting of four linked pyrrole units. Metal complexes of porphyrins, as well as those of corrinoids with the one-carbon shorter ring structure, play important biological roles. They include iron-containing heme, magnesium-containing chlorophyll, nickel-containing coenzyme F430 and cobalt-containing cobamide (such as vitamin B12 coenzyme) as shown in this map.

Heme biosynthesis, plants and bacteria, glutamate => heme (module M00121, complete in this genome)
1. L-Glutamate => L-Glutamyl-tRNA(Glu). tRNA(Glu) + L-Glutamate + ATP <=> L-Glutamyl-tRNA(Glu) + Diphosphate + AMP (R05578, EC 6.1.1.17). Catalysed by glutamyl-tRNA synthetase: gltX (XACM_2793).
2. L-Glutamyl-tRNA(Glu) => (S)-4-Amino-5-oxopentanoate. L-Glutamyl-tRNA(Glu) + NADPH + H+ <=> (S)-4-Amino-5-oxopentanoate + tRNA(Glu) + NADP+ (R04109, EC 1.2.1.70). Catalysed by glutamyl-tRNA reductase: hemA (XACM_0924).
3. (S)-4-Amino-5-oxopentanoate => 5-Aminolevulinate. 5-Aminolevulinate <=> (S)-4-Amino-5-oxopentanoate (R02272, EC 5.4.3.8). Catalysed by glutamate-1-semialdehyde 2,1-aminomutase: hemL (XACM_3307), hemL (XACM_4116).
4. 5-Aminolevulinate => Porphobilinogen. 2 5-Aminolevulinate <=> Porphobilinogen + 2 H2O (R00036, EC 4.2.1.24). Catalysed by porphobilinogen synthase: hemB (XACM_3908).
5. Porphobilinogen => Hydroxymethylbilane. 4 Porphobilinogen + H2O <=> Hydroxymethylbilane + 4 Ammonia (R00084, EC 2.5.1.61). Catalysed by hydroxymethylbilane synthase: hemC (XACM_0624).
6. Hydroxymethylbilane => Uroporphyrinogen III. Hydroxymethylbilane <=> Uroporphyrinogen III + H2O (R03165, EC 4.2.1.75). Catalysed by uroporphyrinogen-III synthase: hemD (XACM_0201).
7. Uroporphyrinogen III => Coproporphyrinogen III. Uroporphyrinogen III <=> Coproporphyrinogen III + 4 CO2 (R03197, EC 4.1.1.37). Catalysed by uroporphyrinogen decarboxylase: hemE (XACM_2948).
8. Coproporphyrinogen III => Protoporphyrinogen IX. Coproporphyrinogen III + Oxygen <=> Protoporphyrinogen IX + 2 CO2 + 2 H2O (R03220, EC 1.3.3.3). Catalysed by coproporphyrinogen III oxidase: hemF (XACM_3976).
9. Protoporphyrinogen IX => Protoporphyrin. Protoporphyrinogen IX + 3 Acceptor <=> Protoporphyrin + 3 Reduced acceptor (R12605, EC 1.3.99.-). Catalysed by protoporphyrinogen IX oxidase: XACM_1390.
10. Protoporphyrin => Heme. Protoporphyrin + Fe2+ <=> Heme + 2 H+ (R00310, EC 4.98.1.1). Catalysed by protoporphyrin/coproporphyrin ferrochelatase: hemH (XACM_4093).

Cobalamin biosynthesis, cobyrinate a,c-diamide => cobalamin (module M00122, complete in this genome)
1. Cob(II)yrinate a,c diamide => Adenosyl cobyrinate a,c diamide. 2 ATP + 2 Cob(II)yrinate a,c diamide + [Reduced NADPH---hemoprotein reductase] <=> 2 Triphosphate + 2 Adenosyl cobyrinate a,c diamide + [Oxidized NADPH---hemoprotein reductase] (R12184, EC 2.5.1.17). Catalysed by cob(I)alamin adenosyltransferase: XACM_0850; cob(I)alamin adenosyltransferase: cobA (XACM_3105).
2. Adenosyl cobyrinate a,c diamide => Adenosyl cobyrinate hexaamide. Adenosyl cobyrinate a,c diamide + 4 L-Glutamine + 4 ATP + 4 H2O <=> Adenosyl cobyrinate hexaamide + 4 L-Glutamate + 4 Orthophosphate + 4 ADP (R05225, EC 6.3.5.10). Catalysed by adenosylcobyric acid synthase: cobQ (XACM_3103).
3. Adenosyl cobyrinate hexaamide => Adenosyl cobinamide. ATP + Adenosyl cobyrinate hexaamide + (R)-1-Aminopropan-2-ol <=> ADP + Orthophosphate + Adenosyl cobinamide (R07302, EC 6.3.1.10). Catalysed by adenosylcobinamide-phosphate synthase: cobD (XACM_3104).
4. Adenosyl cobinamide => Adenosyl cobinamide phosphate. Adenosyl cobinamide + ATP <=> Adenosyl cobinamide phosphate + ADP (R05221, EC 2.7.1.156). Catalysed by adenosylcobinamide kinase / adenosylcobinamide-phosphate guanylyltransferase: cobU (XACM_3102). Alternatively: Adenosyl cobinamide + GTP <=> Adenosyl cobinamide phosphate + GDP (R06558, EC 2.7.1.156). Catalysed by adenosylcobinamide kinase / adenosylcobinamide-phosphate guanylyltransferase: cobU.
Alternative to steps 3-4: Adenosyl cobyrinate hexaamide => Adenosyl cobinamide phosphate. Adenosyl cobyrinate hexaamide + D-1-Aminopropan-2-ol O-phosphate + ATP <=> Adenosyl cobinamide phosphate + ADP + Orthophosphate (R06529, EC 6.3.1.10). Catalysed by adenosylcobinamide-phosphate synthase: cobD.
5. Adenosyl cobinamide phosphate => Adenosine-GDP-cobinamide. Adenosyl cobinamide phosphate + GTP <=> Adenosine-GDP-cobinamide + Diphosphate (R05222, EC 2.7.7.62). Catalysed by adenosylcobinamide kinase / adenosylcobinamide-phosphate guanylyltransferase: cobU.
6. New starting compound: Dimethylbenzimidazole => N1-(5-Phospho-alpha-D-ribosyl)-5,6-dimethylbenzimidazole. Nicotinate D-ribonucleotide + Dimethylbenzimidazole <=> Nicotinate + N1-(5-Phospho-alpha-D-ribosyl)-5,6-dimethylbenzimidazole + H+ (R04148, EC 2.4.2.21). Catalysed by nicotinate-nucleotide--dimethylbenzimidazole phosphoribosyltransferase: cobT (XACM_3101).
7. N1-(5-Phospho-alpha-D-ribosyl)-5,6-dimethylbenzimidazole => alpha-Ribazole. N1-(5-Phospho-alpha-D-ribosyl)-5,6-dimethylbenzimidazole + H2O <=> alpha-Ribazole + Orthophosphate (R04594, EC 3.1.3.73). Catalysed by alpha-ribazole phosphatase: XACM_3100.
8. Adenosine-GDP-cobinamide + alpha-Ribazole => Cobamide coenzyme. Cobamide coenzyme + GMP <=> Adenosine-GDP-cobinamide + alpha-Ribazole (R05223, EC 2.7.8.26). Catalysed by adenosylcobinamide-GDP ribazoletransferase: cobS (XACM_3099).

Siroheme biosynthesis, glutamyl-tRNA => siroheme (module M00846, complete in this genome)
1. L-Glutamyl-tRNA(Glu) => (S)-4-Amino-5-oxopentanoate. Reaction R04109 (hemA), as in step 2 of module M00121.
2. (S)-4-Amino-5-oxopentanoate => 5-Aminolevulinate. Reaction R02272 (hemL), as in step 3 of module M00121.
3. 5-Aminolevulinate => Porphobilinogen. Reaction R00036 (hemB), as in step 4 of module M00121.
4. Porphobilinogen => Hydroxymethylbilane. Reaction R00084 (hemC), as in step 5 of module M00121.
5. Hydroxymethylbilane => Uroporphyrinogen III. Reaction R03165 (hemD), as in step 6 of module M00121.
6. Uroporphyrinogen III => Precorrin 2. 2 S-Adenosyl-L-methionine + Uroporphyrinogen III <=> 2 S-Adenosyl-L-homocysteine + Precorrin 2 (R03194, EC 2.1.1.107). Catalysed by uroporphyrin-III C-methyltransferase / precorrin-2 dehydrogenase / sirohydrochlorin ferrochelatase: cysG (XACM_3229); uroporphyrin-III C-methyltransferase: XACM_2074; uroporphyrin-III C-methyltransferase: XACM_0200.
7. Precorrin 2 => Sirohydrochlorin. Precorrin 2 + NAD+ <=> Sirohydrochlorin + NADH + H+ (R03947, EC 1.3.1.76). Catalysed by uroporphyrin-III C-methyltransferase / precorrin-2 dehydrogenase / sirohydrochlorin ferrochelatase: cysG; precorrin-2 dehydrogenase: XACM_2067.
8. Sirohydrochlorin => Siroheme. Siroheme + 2 H+ <=> Fe2+ + Sirohydrochlorin (R02864, EC 4.99.1.4). Catalysed by uroporphyrin-III C-methyltransferase / precorrin-2 dehydrogenase / sirohydrochlorin ferrochelatase: cysG.

Further reactions
Coproporphyrin III => Fe-coproporphyrin III. Fe-coproporphyrin III + 2 H+ <=> Coproporphyrin III + Fe2+ (R11329, EC 4.99.1.9). Catalysed by protoporphyrin/coproporphyrin ferrochelatase: hemH.
Cob(I)yrinate a,c diamide => Adenosyl cobyrinate a,c diamide. Cob(I)yrinate a,c diamide + ATP <=> Adenosyl cobyrinate a,c diamide + Triphosphate (R05220, EC 2.5.1.17). Catalysed by cob(I)alamin adenosyltransferase: XACM_0850; cob(I)alamin adenosyltransferase: cobA.
Uroporphyrinogen I => Coproporphyrinogen I. Uroporphyrinogen I <=> Coproporphyrinogen I + 4 CO2 (R04972, EC 4.1.1.37). Catalysed by uroporphyrinogen decarboxylase: hemE.
Fe2+ => Fe3+. Oxygen + 4 Fe2+ + 4 H+ <=> 4 Fe3+ + 2 H2O (R00078, EC 1.16.3.1). Catalysed by bacterioferritin: bfr (XACM_0486), XACM_1115, brf (XACM_1426).
Heme => Heme O. Heme + H2O + trans,trans-Farnesyl diphosphate <=> Heme O + Diphosphate (R07411, EC 2.5.1.141). Catalysed by heme o synthase: ctaB (XACM_3773).
Heme O => Heme A. Heme O + H2O + 2 Acceptor <=> Heme A + 2 Reduced acceptor (R07412, EC 1.17.99.9). Catalysed by heme a synthase: XACM_3774.
Cob(I)alamin => Cobamide coenzyme. ATP + Cob(I)alamin <=> Triphosphate + Cobamide coenzyme (R01492, EC 2.5.1.17). Catalysed by cob(I)alamin adenosyltransferase: XACM_0850; cob(I)alamin adenosyltransferase: cobA.
Cobinamide => Adenosyl cobinamide. ATP + Cobinamide <=> Triphosphate + Adenosyl cobinamide (R07268, EC 2.5.1.17). Catalysed by cob(I)alamin adenosyltransferase: XACM_0850; cob(I)alamin adenosyltransferase: cobA.

Modules complete in this genome
Heme biosynthesis, plants and bacteria, glutamate => heme (M00121)
Cobalamin biosynthesis, cobyrinate a,c-diamide => cobalamin (M00122)
Siroheme biosynthesis, glutamyl-tRNA => siroheme (M00846)
